L-histidine biosynthesis in Achromobacter pestifer

Class: Amino-acid biosynthesis. Proteins placed by automatic annotation (unreviewed entries).

Sub-pathway: L-histidine from 5-phospho-alpha-D-ribose 1-diphosphate
Step 1 of 9: ATP phosphoribosyltransferase (EC 2.4.2.17). Genes: hisG (LMG3431_03459, A0A6S6Z7A0), hisG (FOC84_11845, A0A7D4HZ68)
  1-(5-phospho-beta-D-ribosyl)-ATP + diphosphate = 5-phospho-alpha-D-ribose 1-diphosphate + ATP [RHEA:18473]
Step 2 of 9: phosphoribosyl-ATP diphosphatase (EC 3.6.1.31). Genes: hisE (LMG3431_03467, A0A6S6Z5N1), hisE (FOC84_11885, A0A7D4E4Z2)
  1-(5-phospho-beta-D-ribosyl)-ATP + H2O = 1-(5-phospho-beta-D-ribosyl)-5'-AMP + diphosphate + H(+) [RHEA:22828]
Step 3 of 9: phosphoribosyl-AMP cyclohydrolase (EC 3.5.4.19); phosphoribosyl-ATP diphosphatase (EC 3.6.1.31). Genes: hisI (LMG3431_03466, A0A6S6Z5U9), hisI (FOC84_11880, A0A7D4DX11)
  1-(5-phospho-beta-D-ribosyl)-5'-AMP + H2O = 1-(5-phospho-beta-D-ribosyl)-5-[(5-phospho-beta-D-ribosylamino)methylideneamino]imidazole-4-carboxamide [RHEA:20049]
  1-(5-phospho-beta-D-ribosyl)-ATP + H2O = 1-(5-phospho-beta-D-ribosyl)-5'-AMP + diphosphate + H(+) [RHEA:22828]
Step 4 of 9: 1-(5-phosphoribosyl)-5-[(5-phosphoribosylamino)methylideneamino]imidazole-4-carboxamide isomerase (EC 5.3.1.16). Genes: hisA (LMG3431_03464, A0A6S6Z5U1), hisA (FOC84_11870, A0A7D4IGH6)
  1-(5-phospho-beta-D-ribosyl)-5-[(5-phospho-beta-D-ribosylamino)methylideneamino]imidazole-4-carboxamide = 5-[(5-phospho-1-deoxy-D-ribulos-1-ylimino)methylamino]-1-(5-phospho-beta-D-ribosyl)imidazole-4-carboxamide [RHEA:15469]
Step 5 of 9: imidazole glycerol-phosphate synthase (EC 4.3.2.10). Genes: hisF (LMG3431_03465, A0A6S6Z5M1), hisF (FOC84_11875, A0A7D4IKQ5)
  5-[(5-phospho-1-deoxy-D-ribulos-1-ylimino)methylamino]-1-(5-phospho-beta-D-ribosyl)imidazole-4-carboxamide + L-glutamine = D-erythro-1-(imidazol-4-yl)glycerol 3-phosphate + 5-amino-1-(5-phospho-beta-D-ribosyl)imidazole-4-carboxamide + L-glutamate + H(+) [RHEA:24793]
Step 5 of 9: imidazole glycerol-phosphate synthase (EC 4.3.2.10); glutaminase (EC 3.5.1.2). Genes: hisH (LMG3431_03463, A0A6S6Z7B2), hisH (FOC84_11865, A0A7D4I7P6)
  5-[(5-phospho-1-deoxy-D-ribulos-1-ylimino)methylamino]-1-(5-phospho-beta-D-ribosyl)imidazole-4-carboxamide + L-glutamine = D-erythro-1-(imidazol-4-yl)glycerol 3-phosphate + 5-amino-1-(5-phospho-beta-D-ribosyl)imidazole-4-carboxamide + L-glutamate + H(+) [RHEA:24793]
  L-glutamine + H2O = L-glutamate + NH4(+) [RHEA:15889]
Step 6 of 9: imidazoleglycerol-phosphate dehydratase (EC 4.2.1.19). Genes: hisB (LMG3431_03462, A0A6S6Z6T3), hisB (FOC84_11860, A0A7D4I7W7)
  D-erythro-1-(imidazol-4-yl)glycerol 3-phosphate = 3-(imidazol-4-yl)-2-oxopropyl phosphate + H2O [RHEA:11040]
Step 7 of 9: histidinol-phosphate transaminase (EC 2.6.1.9). Genes: hisC2 (LMG3431_03461, A0A6S6Z7A7), hisC_2 (LMG3431_03938, A0A6S6ZC24), hisC_3 (LMG3431_04470, A0A6S6ZMQ8), hisC (FOC84_04015, A0A7D4E1Q6), hisC (FOC84_11855, A0A7D4HXV6), hisC (FOC84_16885, A0A7D4I0P6), hisC (FOC84_02035, A0A7D4IDT6)
  L-histidinol phosphate + 2-oxoglutarate = 3-(imidazol-4-yl)-2-oxopropyl phosphate + L-glutamate [RHEA:23744]
Step 8 of 9: histidinol-phosphatase (EC 3.1.3.15). Genes: hisN_1 (LMG3431_03682, A0A6S6ZCP9), hisN (FOC84_13055, A0A7D4I855)
  L-histidinol phosphate + H2O = L-histidinol + phosphate [RHEA:14465]
Step 9 of 9: histidinol dehydrogenase (EC 1.1.1.23). Genes: hisD (LMG3431_03460, A0A6S6Z6S7), hisD (FOC84_11850, A0A7D4HQX5)
  L-histidinol + 2 NAD(+) + H2O = L-histidine + 2 NADH + 3 H(+) [RHEA:20641]

Not placed at a step:
Other members. Genes: hisZ (LMG3431_04475, A0A6S6ZJQ1), hisZ (FOC84_02010, A0A7D4HWJ2)
